tRNA modification in Maioricimonas rarisocia Mal4

Genome GCF_007747795.1 (Planctomycetota); 37 of 67 orthologous groups present.

- DusA, tRNA-dihydrouridine synthase (COG0042; EC 1.3.1.91): Mal4_RS00110 (WP_145366445.1, 360 aa), Mal4_RS07605 (WP_145368049.1, 381 aa), Mal4_RS13185 (WP_231746787.1, 366 aa)
  (1) 5,6-dihydrouridine(20) in tRNA + NADP(+) = uridine(20) in tRNA + NADPH + H(+). (2) 5,6-dihydrouridine(20) in tRNA + NAD(+) = uridine(20) in tRNA + NADH + H(+)
- MiaA, tRNA A37 N6-isopentenylltransferase MiaA (COG0324; EC 2.5.1.75): Mal4_RS08530 (WP_145368292.1, 312 aa)
  adenosine(37) in tRNA + dimethylallyl diphosphate = N(6)-dimethylallyladenosine(37) in tRNA + diphosphate
- MiaB, tRNA A37 methylthiotransferase MiaB (COG0621; EC 2.8.4.3): Mal4_RS05665 (WP_145367489.1, 425 aa), Mal4_RS20555 (WP_145371024.1, 469 aa), Mal4_RS26320 (WP_231746649.1, 521 aa)
  N(6)-dimethylallyladenosine(37) in tRNA + (sulfur carrier)-SH + AH2 + 2 S-adenosyl-L-methionine = 2-methylsulfanyl-N(6)-dimethylallyladenosine(37) in tRNA + (sulfur carrier)-H + 5'-deoxyadenosine + L-methionine + A + S-adenosyl-L-homocysteine + 2 H(+)
- TsaB, tRNA A37 threonylcarbamoyladenosine modification protein TsaB (COG1214): Mal4_RS11900 (WP_145369450.1, 228 aa)
- TsaC, tRNA A37 threonylcarbamoyladenosine synthetase subunit TsaC/SUA5/YrdC (COG0009; EC 2.7.7.87): Mal4_RS09075 (WP_145368477.1, 325 aa), Mal4_RS14595 (WP_197443480.1, 377 aa)
  L-threonine + hydrogencarbonate + ATP = L-threonylcarbamoyladenylate + diphosphate + H2O
- TsaD, tRNA A37 threonylcarbamoyltransferase TsaD (COG0533; EC 2.3.1.234): Mal4_RS12745 (WP_145369605.1, 352 aa)
  L-threonylcarbamoyladenylate + adenosine(37) in tRNA = N(6)-L-threonylcarbamoyladenosine(37) in tRNA + AMP + H(+)
- TsaE, tRNA A37 threonylcarbamoyladenosine biosynthesis protein TsaE (COG0802): Mal4_RS10525 (WP_145369114.1, 177 aa)
- TcdA, tRNA A37 threonylcarbamoyladenosine dehydratase (COG1179): Mal4_RS01665 (WP_197443992.1, 321 aa)
- TrmB, tRNA G46 N7-methylase TrmB (COG0220; EC 2.1.1.33): Mal4_RS23755 (WP_231746632.1, 219 aa), Mal4_RS27225 (WP_145372482.1, 529 aa)
  guanosine(46) in tRNA + S-adenosyl-L-methionine = N(7)-methylguanosine(46) in tRNA + S-adenosyl-L-homocysteine
- TrmD, tRNA G37 N-methylase TrmD (COG0336; EC 2.1.1.228): Mal4_RS04965 (WP_145367364.1, 226 aa)
  guanosine(37) in tRNA + S-adenosyl-L-methionine = N(1)-methylguanosine(37) in tRNA + S-adenosyl-L-homocysteine + H(+)
- MnmA, tRNA U34 2-thiouridine synthase MnmA/TrmU, contains the PP-loop ATPase domain (COG0482; EC 2.8.1.13): Mal4_RS07790 (WP_145368084.1, 367 aa)
  S-sulfanyl-L-cysteinyl-[protein] + uridine(34) in tRNA + AH2 + ATP = 2-thiouridine(34) in tRNA + L-cysteinyl-[protein] + A + AMP + diphosphate + H(+)
- MnmE, tRNA U34 5-carboxymethylaminomethyl modifying GTPase MnmE/TrmE (COG0486): Mal4_RS16965 (WP_145370371.1, 383 aa), Mal4_RS23860 (WP_145371839.1, 457 aa)
- MnmG, tRNA U34 5-carboxymethylaminomethyl modifying enzyme MnmG/GidA (COG0445): Mal4_RS04675 (WP_145367315.1, 624 aa)
- PcnB, tRNA nucleotidyltransferase/poly(A) polymerase (COG0617; EC 2.7.7.72): Mal4_RS04560 (WP_197444083.1, 430 aa)
  a tRNA precursor + 2 CTP + ATP = a tRNA with a 3' CCA end + 3 diphosphate
- QueA, S-adenosylmethionine:tRNA-ribosyltransferase-isomerase (queuine synthetase) (COG0809; EC 2.4.99.17): Mal4_RS10535 (WP_145369118.1, 356 aa)
  7-aminomethyl-7-carbaguanosine(34) in tRNA + S-adenosyl-L-methionine = epoxyqueuosine(34) in tRNA + adenine + L-methionine + 2 H(+)
- QueC, 7-cyano-7-deazaguanine synthase (queuosine biosynthesis) (COG0603; EC 6.3.4.20): Mal4_RS26535 (WP_145372332.1, 233 aa)
  7-carboxy-7-carbaguanine + NH4(+) + 2 ATP = 7-cyano-7-carbaguanine + 2 AMP + 2 diphosphate + 2 H(+)
- QueD, 6-pyruvoyl-tetrahydropterin synthase (COG0720; EC 4.1.2.50): Mal4_RS12705 (WP_145369597.1, 135 aa)
  7,8-dihydroneopterin 3'-triphosphate + H2O = 6-carboxy-5,6,7,8-tetrahydropterin + triphosphate + acetaldehyde + 2 H(+)
- QueE, 7-carboxy-7-deazaguanine synthase NrdG/QueE (COG0602; EC:4.3.99.3): Mal4_RS28135 (WP_145372844.1, 225 aa)
  6-carboxy-5,6,7,8-tetrahydropterin + H(+) = 7-carboxy-7-carbaguanine + NH4(+)
- QueFC, NADPH-dependent 7-cyano-7-deazaguanine reductase QueF, C-terminal domain (COG0780; EC 1.7.1.13): Mal4_RS11430 (WP_145369364.1, 125 aa)
  7-aminomethyl-7-carbaguanine + 2 NADP(+) = 7-cyano-7-carbaguanine + 2 NADPH + 3 H(+)
- QueG, Epoxyqueuosine reductase QueG (queuosine biosynthesis) (COG1600; EC 1.17.99.6): Mal4_RS02965 (WP_145367001.1, 445 aa), Mal4_RS15620 (WP_231746542.1, 395 aa)
  epoxyqueuosine(34) in tRNA + AH2 = queuosine(34) in tRNA + A + H2O
- SpoU, tRNA G18 (ribose-2'-O)-methylase SpoU (COG0566; EC 2.1.1.34): Mal4_RS09070 (WP_145368475.1, 252 aa), Mal4_RS10060 (WP_145368950.1, 273 aa), Mal4_RS10065 (WP_145368953.1, 248 aa)
  guanosine(18) in tRNA + S-adenosyl-L-methionine = 2'-O-methylguanosine(18) in tRNA + S-adenosyl-L-homocysteine + H(+)
- TadA, tRNA(Arg) A34 adenosine deaminase TadA (COG0590; EC 3.5.4.33): Mal4_RS07620 (WP_145368052.1, 160 aa), Mal4_RS08170 (WP_145368168.1, 151 aa), Mal4_RS14675 (WP_145369956.1, 167 aa), Mal4_RS21410 (WP_145371183.1, 160 aa)
  adenosine(34) in tRNA + H2O + H(+) = inosine(34) in tRNA + NH4(+)
- RluF, tRNA(Tyr)-35 pseudouridylate synthase RluF (COG1187): Mal4_RS03740 (WP_145367138.1, 307 aa)
- Tgt, Queuine/archaeosine tRNA-ribosyltransferase (COG0343; EC 2.4.2.29): Mal4_RS16730 (WP_145370329.1, 373 aa)
  7-aminomethyl-7-carbaguanine + guanosine(34) in tRNA = 7-aminomethyl-7-carbaguanosine(34) in tRNA + guanine
- TiaS, tRNA(Ile2) C34 agmatinyltransferase TiaS (COG1571; EC 6.3.4.22): Mal4_RS16510 (WP_145370290.1, 233 aa)
  cytidine(34) in tRNA(Ile2) + agmatine + ATP + H2O = 2-agmatinylcytidine(34) in tRNA(Ile2) + AMP + 2 phosphate + 2 H(+)
- TilS, tRNA(Ile)-lysidine synthase TilS/MesJ or tRNA-C32 2-thiocytidine synthase TtcA (COG0037; EC 6.3.4.19;EC 2.8.1.-): Mal4_RS24015 (WP_197443778.1, 339 aa)
  cytidine(34) in tRNA(Ile2) + L-lysine + ATP = lysidine(34) in tRNA(Ile2) + AMP + diphosphate + H(+)
- Trm4, tRNA-C34 or C48 C5-methylase Trm4/Trm9 (COG0144; EC:2.1.1.229;EC 2.1.1.-): Mal4_RS15850 (WP_145370171.1, 488 aa)
  5-(carboxymethyl)uridine(34) in tRNA + S-adenosyl-L-methionine = 5-(2-methoxy-2-oxoethyl)uridine(34) in tRNA + S-adenosyl-L-homocysteine
- CmoB, tRNA-U34 carboxymethyltransferase CmoB (COG0500; EC 2.5.1.-): Mal4_RS15790 (WP_197443514.1, 402 aa)
- CmoM, tRNA-U34 5-carboxymethoxyuridine methylase CmoM (COG2227; EC:2.1.1.-): Mal4_RS01740 (WP_145366780.1, 306 aa), Mal4_RS01840 (WP_145366799.1, 337 aa), Mal4_RS02470 (WP_145366911.1, 265 aa), Mal4_RS03930 (WP_145367172.1, 242 aa), Mal4_RS05670 (WP_145367490.1, 285 aa), Mal4_RS06360 (WP_145367666.1, 261 aa), Mal4_RS06580 (WP_145367744.1, 266 aa), Mal4_RS07560 (WP_197444191.1, 432 aa), Mal4_RS12030 (WP_145369474.1, 323 aa), Mal4_RS22605 (WP_197443718.1, 195 aa)
- TapT, tRNA-U47 aminocarboxypropyltransferase TapT (COG1187; EC:2.5.1.25): Mal4_RS03740 (WP_145367138.1, 307 aa)
  a uridine in tRNA + S-adenosyl-L-methionine = a 3-[(3S)-3-amino-3-carboxypropyl]uridine in tRNA + S-methyl-5'-thioadenosine + H(+)
- TrmL, tRNA(Leu) C34 or U34 (ribose-2'-O)-methylase TrmL, contains SPOUT domain (COG0219; EC 2.1.1.207): Mal4_RS06470 (WP_197444164.1, 157 aa)
  (1) cytidine(34) in tRNA + S-adenosyl-L-methionine = 2'-O-methylcytidine(34) in tRNA + S-adenosyl-L-homocysteine + H(+). (2) 5-carboxymethylaminomethyluridine(34) in tRNA(Leu) + S-adenosyl-L-methionine = 5-carboxymethylaminomethyl-2'-O-methyluridine(34) in tRNA(Leu) + S-adenosyl-L-homocysteine + H(+)
- TrmR, tRNA 5-hydroxyU34 O-methylase TrmR/YrrM (COG4122; EC 2.1.1.-): Mal4_RS08645 (WP_145368331.1, 421 aa)
- Trm14, tRNA-G6 N2-methylase Trm14 (COG0116; EC 2.1.1.256): Mal4_RS09140 (WP_145368501.1, 399 aa)
  guanosine(6) in tRNA + S-adenosyl-L-methionine = N(2)-methylguanosine(6) in tRNA + S-adenosyl-L-homocysteine + H(+)
- TruA, tRNA-U38,U39,U40 pseudouridine synthase TruA (COG0101; EC 5.4.99.12): Mal4_RS03970 (WP_145367180.1, 270 aa)
  uridine(38/39/40) in tRNA = pseudouridine(38/39/40) in tRNA
- TruB, tRNA-U55 pseudouridine synthase TruB (COG0130; EC 5.4.99.25): Mal4_RS08465 (WP_145368270.1, 293 aa)
  uridine(55) in tRNA = pseudouridine(55) in tRNA
- TruD, tRNA(Glu) U13 pseudouridine synthase TruD (COG0585; EC 5.4.99.27): Mal4_RS12555 (WP_145369570.1, 360 aa), Mal4_RS20950 (WP_145371095.1, 391 aa)
  uridine(13) in tRNA = pseudouridine(13) in tRNA
- Tyw1, Wyosine [tRNA(Phe)-imidazoG37] synthetase (COG0731; EC 4.1.3.44): Mal4_RS12040 (WP_145369476.1, 289 aa)
  N(1)-methylguanosine(37) in tRNA(Phe) + pyruvate + S-adenosyl-L-methionine = 4-demethylwyosine(37) in tRNA(Phe) + 5'-deoxyadenosine + L-methionine + CO2 + H2O
Not found in this genome: MiaE (COG4445), Bud32 (COG3642), Pcc1 (COG2892), Trm11 (COG1041), MnmC (COG4121), CCA1 (COG1746), Cgi121 (COG1617), Gcd14 (COG2519), Pus10 (COG1258), SEN2 (COG1676), SelU (COG2603), Tan1 (COG1818), Thg1 (COG4021), TmcA (COG1444), TmcAL (COG1323), Trl1 (COG5324), Trm5 (COG2520), Trm7 (COG0293), TrmA (COG2265), TrmFO (COG1206), TrmJ (COG0565), Dcm (COG0270), TrmK (COG2384), TrmN6 (COG4123), TrmO (COG1720), TrmY (COG1901), Trm1 (COG1867), Trm10 (COG2419), Tyw3 (COG1590),  (COG2117)
